Organism: Flavobacterium weaverense. Proteins placed by automatic annotation (unreviewed entries).

Other members. Genes: BC961_1013 (A0A3L9ZVS1)

Pathway: UDP-alpha-D-xylose biosynthesis (nucleotide-sugar biosynthesis) in Flavobacterium weaverense.
